Organism: Lactuca sativa
Source: MapMan bin assignment (PLAZA 5.0)

Phosphoglycerate dehydrogenase (2):
Lsat_1_v5_gn_1_39601, Lsat_1_v5_gn_5_114741

Phosphoserine aminotransferase (1):
Lsat_1_v5_gn_8_23040

Phosphoserine phosphatase (1):
Lsat_1_v5_gn_2_122560

MapMan bin: Amino acid metabolism > biosynthesis > serine family > non-photorespiratory serine
Identifier: 4.1.4.1
Parent bin: Amino acid metabolism > biosynthesis > serine family
Child terms with annotated genes: Amino acid metabolism > biosynthesis > serine family > non-photorespiratory serine > phosphoglycerate dehydrogenase (2); Amino acid metabolism > biosynthesis > serine family > non-photorespiratory serine > phosphoserine aminotransferase (1); Amino acid metabolism > biosynthesis > serine family > non-photorespiratory serine > phosphoserine phosphatase (1)
